Protoheme biosynthesis in Acetobacter fabarum

Class: Porphyrin-containing compound metabolism. Proteins placed by automatic annotation (unreviewed entries).

Sub-pathway: protoheme from protoporphyrin-IX
Step 1 of 1: protoporphyrin ferrochelatase (EC 4.98.1.1); coproporphyrin ferrochelatase (EC 4.99.1.9). Genes: hemH (B8X00_10555, A0A269XW12)
  heme b + 2 H(+) = protoporphyrin IX + Fe(2+) [RHEA:22584]
  Fe-coproporphyrin III + 2 H(+) = coproporphyrin III + Fe(2+) [RHEA:49572]
